Caprolactam degradation - Stenotrophomonas pavanii
KEGG pathway spaq00930
Organism: Stenotrophomonas pavanii (Prokaryotes > Bacteria > other Gammaproteobacteria > Stenotrophomonas)
The steps and any description are KEGG's general ones. This genome's genes are matched to them by orthology.
Only part of this genome's gene assignments is listed here.
Class: Metabolism > Xenobiotics biodegradation and metabolism

[Reactions]
  5-Carboxy-2-pentenoyl-CoA => (3S)-3-Hydroxyadipyl-CoA. 5-Carboxy-2-pentenoyl-CoA + H2O <=> (3S)-3-Hydroxyadipyl-CoA (R06942, EC 4.2.1.17). Catalysed by 3-hydroxyacyl-CoA dehydrogenase / enoyl-CoA hydratase / 3-hydroxybutyryl-CoA epimerase: STNY_R31550.
  (3S)-3-Hydroxyadipyl-CoA => 3-Oxoadipyl-CoA. (3S)-3-Hydroxyadipyl-CoA + NAD+ <=> 3-Oxoadipyl-CoA + NADH + H+ (R06941, EC 1.1.1.35). Catalysed by 3-hydroxyacyl-CoA dehydrogenase / enoyl-CoA hydratase / 3-hydroxybutyryl-CoA epimerase: STNY_R31550.
